L-proline biosynthesis in Acinetobacter kookii

Class: Amino-acid biosynthesis. Proteins placed by automatic annotation (unreviewed entries).

Sub-pathway: L-glutamate 5-semialdehyde from L-glutamate
Step 1 of 2: glutamate 5-kinase (EC 2.7.2.11). Genes: proB (SAMN05421732_101513, A0A1G6GZN1)
  L-glutamate + ATP = L-glutamyl 5-phosphate + ADP [RHEA:14877]
Step 2 of 2: glutamate-5-semialdehyde dehydrogenase (EC 1.2.1.41). Genes: proA (SAMN05421732_1147, A0A1G6PMQ9)
  L-glutamate 5-semialdehyde + phosphate + NADP(+) = L-glutamyl 5-phosphate + NADPH + H(+) [RHEA:19541]

Sub-pathway: L-proline from L-glutamate 5-semialdehyde
Step 1 of 1: pyrroline-5-carboxylate reductase (EC 1.5.1.2). Genes: proC (SAMN05421732_11435, A0A1G6PNG5)
  L-proline + NAD(+) = (S)-1-pyrroline-5-carboxylate + NADH + 2 H(+) [RHEA:14105]
  L-proline + NADP(+) = (S)-1-pyrroline-5-carboxylate + NADPH + 2 H(+) [RHEA:14109]
